One subsystem of EMBL GEMs Pseudoalteromonas phenolica KCTC 12086, a genome-scale metabolic model of Pseudoalteromonas phenolica KCTC 12086: 35 reactions and 26 genes.
The model file names no subsystems; reactions are grouped by the subsystem or pathway that their identifiers have in BiGG, VMH, KEGG or MetaCyc, so a group may be only a fragment of its pathway.

- Acetoacetate [extracellular space] + H+ [extracellular space] ⇌ Acetoacetate [cytosol] + H+ [cytosol]. Acetoacetate transport via proton symport, encoded by WP_058028522.1.
- Acetaldehyde [extracellular space] ⇌ Acetaldehyde [cytosol]. Acetaldehyde reversible transport, spontaneous (no gene).
- L-Alanine [extracellular space] + H+ [extracellular space] ⇌ L-Alanine [cytosol] + H+ [cytosol]. L alanine reversible transport via proton symport, encoded by WP_058029612.1 or WP_058030040.1 or WP_058030355.1.
- L-Alanine [extracellular space] + Sodium [extracellular space] → L-Alanine [cytosol] + Sodium [cytosol]. Alanine-Sodium symporter, encoded by WP_058030040.1.
- Butyrate (n-C4:0) [extracellular space] + H+ [extracellular space] ⇌ Butyrate (n-C4:0) [cytosol] + H+ [cytosol]. Butyrate transport via proton symport, reversible, encoded by WP_058028522.1.
- Benzoate [extracellular space] ⇌ Benzoate [cytosol]. Benzoate transport (diffusion), spontaneous (no gene).
- Choline [extracellular space] + H+ [extracellular space] ⇌ Choline [cytosol] + H+ [cytosol]. Choline transport via proton symport, encoded by WP_058030200.1.
- CO2 [extracellular space] ⇌ CO2 [cytosol]. CO2 transporter via diffusion, spontaneous (no gene).
- Deoxyadenosine [extracellular space] + H+ [extracellular space] → Deoxyadenosine [cytosol] + H+ [cytosol]. Deoxyadenosine transport in via proton symport, encoded by WP_058032251.1.
- Deoxycytidine [extracellular space] + H+ [extracellular space] → Deoxycytidine [cytosol] + H+ [cytosol]. Deoxycytidine transport in via proton symport, encoded by WP_058032251.1.
- H+ [extracellular space] + D-Lactate [extracellular space] ⇌ H+ [cytosol] + D-Lactate [cytosol]. D lactate transport via proton symport, encoded by WP_058029047.1.
- Deoxyuridine [extracellular space] + H+ [extracellular space] → Deoxyuridine [cytosol] + H+ [cytosol]. Deoxyuridine transport in via proton symport, encoded by WP_058032251.1.
- Ethanolamine [extracellular space] ⇌ Ethanolamine [cytosol]. Ethanolamine transport via diffusion  extracellular, no gene assigned.
- Formate [extracellular space] ⇌ Formate [cytosol]. Formate transport via diffusion, no gene assigned.
- L-Fucose [extracellular space] + H+ [extracellular space] ⇌ L-Fucose [cytosol] + H+ [cytosol]. L-fucose transport via proton symport, encoded by WP_058030562.1.
- D-Glucose [extracellular space] + H+ [extracellular space] → D-Glucose [cytosol] + H+ [cytosol]. D-glucose transport in via proton symport, encoded by WP_083496566.1.
- Glycine [extracellular space] + H+ [extracellular space] ⇌ Glycine [cytosol] + H+ [cytosol]. Glycine reversible transport via proton symport, encoded by WP_058029612.1 or WP_058030040.1.
- H2O [extracellular space] ⇌ H2O [cytosol]. H2O transport via diffusion, spontaneous (no gene).
- Hydrogen sulfide [extracellular space] ⇌ Hydrogen sulfide [cytosol]. H2St, spontaneous (no gene).
- H+ [extracellular space] + Potassium [extracellular space] → H+ [cytosol] + Potassium [cytosol]. Potassium reversible transport  via proton symport, encoded by WP_058028291.1 or WP_058029103.1 or WP_058030503.1.
- H+ [extracellular space] + Lactose [extracellular space] ⇌ H+ [cytosol] + Lactose [cytosol]. Lactose transport via proton symport, no gene assigned.
- H+ [extracellular space] + Melibiose [extracellular space] → H+ [cytosol] + Melibiose [cytosol]. Melibiose transport in via symport, no gene assigned.
- Methanol [extracellular space] ⇌ Methanol [cytosol]. Methanol diffusion, no gene assigned.
- Sodium [cytosol] + H+ [extracellular space] → H+ [cytosol] + Sodium [extracellular space]. Sodium proton antiporter  HNA is 11, encoded by WP_058029284.1 or WP_058029285.1 or WP_058029286.1 or WP_058029288.1 or WP_058029289.1 or WP_058030560.1.
- 2 Sodium [cytosol] + 3 H+ [extracellular space] → 3 H+ [cytosol] + 2 Sodium [extracellular space]. Sodium proton antiporter (H:NA is 1.5), encoded by WP_058029796.1.
- Ammonium [extracellular space] ⇌ Ammonium [cytosol]. Ammonia reversible transport, encoded by WP_058030904.1 (can also be spontaneous).
- NMN [extracellular space] → NMN [cytosol]. NMN permease, encoded by WP_058031665.1.
- Nitric oxide [extracellular space] ⇌ Nitric oxide [cytosol]. NO transport (diffusion), no gene assigned.
- O2 [extracellular space] ⇌ O2 [cytosol]. O2 transport  diffusion, spontaneous (no gene).
- H+ [extracellular space] + Phosphate [extracellular space] ⇌ H+ [cytosol] + Phosphate [cytosol]. Phosphate reversible transport via symport, encoded by WP_058028774.1 or WP_058032423.1 or WP_058032426.1.
- H+ [extracellular space] + L-Proline [extracellular space] ⇌ H+ [cytosol] + L-Proline [cytosol]. L proline reversible transport via proton symport, encoded by WP_058029230.1.
- Sodium [extracellular space] + L-Proline [extracellular space] → Sodium [cytosol] + L-Proline [cytosol]. Na+/Proline-L symporter, encoded by WP_058029230.1.
- Ornithine [cytosol] + Putrescine [extracellular space] ⇌ Putrescine [cytosol] + Ornithine [extracellular space]. Putrescine/ornithine antiporter, no gene assigned.
- Spermidine [cytosol] + H+ [extracellular space] → H+ [cytosol] + Spermidine [extracellular space]. Spermidine transport out via proton antiport, encoded by WP_058028529.1.
- H+ [extracellular space] + Uridine [extracellular space] → H+ [cytosol] + Uridine [cytosol]. Uridine transport in via proton symport, encoded by WP_058032251.1.

Subsystem: Transport, extracellular